N(7)-methylguanine-tRNA biosynthesis in Legionella antarctica

Class: tRNA modification. Proteins placed by automatic annotation (unreviewed entries).

Member: tRNA (guanine(46)-N(7))-methyltransferase (EC 2.1.1.33). Genes: trmB (TUM19329_05240, A0A6F8T1R3)
  guanosine(46) in tRNA + S-adenosyl-L-methionine = N(7)-methylguanosine(46) in tRNA + S-adenosyl-L-homocysteine [RHEA:42708]
